Cell cycle organisation > DNA replication > initiation > CDC45-recruitment factor (MCM10)
Citrus clementina, MapMan bin assignment (PLAZA 5.0)

Identifier: 13.2.2.3
Parent bin: Cell cycle organisation > DNA replication > initiation

Genes assigned to this bin (1):
- LOC18035518 (protein MCM10 homolog)
